One subsystem of Gut microbiome atlas model msp_0452, a genome-scale metabolic model of unclassified Clostridiales 5 (metagenomic species pangenome msp_0452): 3 reactions.
The model file names no subsystems; reactions are grouped by the subsystem or pathway that their identifiers have in BiGG, VMH, KEGG or MetaCyc, so a group may be only a fragment of its pathway.

reaction | equation | compartment | EC | gene rule | PMID
3'-Phospho-5'-adenylyl sulfate 3'(2')-phosphohydrolase | H2O + 3-phosphoadenylylsulfate -> Phosphate + H+ + APS | cytosol | 3.1.3.7 | - | -
Sulfur:oxygen oxidoreductase | H2O + O2 + S -> H+ + Sulfite | cytosol | 1.13.11.18 | - | -
hydrogen-sulfide:NADP+ oxidoreductase | 3 NADPH + 4 H+ + Sulfite -> 3 H2O + 3 NADP + H2S | cytosol | 1.8.1.2, 1.8.2.2 | - | -

Subsystem: Sulfur metabolism